Dimethylallyl diphosphate biosynthesis in Litorilituus lipolyticus

Class: Isoprenoid biosynthesis. Proteins placed by automatic annotation (unreviewed entries).

Sub-pathway: dimethylallyl diphosphate from (2E)-4-hydroxy-3-methylbutenyl diphosphate
Step 1 of 1: 4-hydroxy-3-methylbut-2-enyl diphosphate reductase (EC 1.17.7.4). Genes: ispH (EPA86_00475, A0A502LHK7)
  dimethylallyl diphosphate + 2 oxidized [2Fe-2S]-[ferredoxin] + H2O = (2E)-4-hydroxy-3-methylbut-2-enyl diphosphate + 2 reduced [2Fe-2S]-[ferredoxin] + 2 H(+) [RHEA:24825]
  isopentenyl diphosphate + 2 oxidized [2Fe-2S]-[ferredoxin] + H2O = (2E)-4-hydroxy-3-methylbut-2-enyl diphosphate + 2 reduced [2Fe-2S]-[ferredoxin] + 2 H(+) [RHEA:24488]
